Thiamine diphosphate biosynthesis in Dyella marensis

Class: Cofactor biosynthesis. Proteins placed by automatic annotation (unreviewed entries).

Sub-pathway: thiamine phosphate from 4-amino-2-methyl-5-diphosphomethylpyrimidine and 4-methyl-5-(2-phosphoethyl)-thiazole
Step 1 of 1: thiamine phosphate synthase (EC 2.5.1.3). Genes: thiE (SAMN02799615_04244, A0A1I2JSF1)
  2-[(2R,5Z)-2-carboxy-4-methylthiazol-5(2H)-ylidene]ethyl phosphate + 4-amino-2-methyl-5-(diphosphooxymethyl)pyrimidine + 2 H(+) = thiamine phosphate + CO2 + diphosphate [RHEA:47844]
  2-(2-carboxy-4-methylthiazol-5-yl)ethyl phosphate + 4-amino-2-methyl-5-(diphosphooxymethyl)pyrimidine + 2 H(+) = thiamine phosphate + CO2 + diphosphate [RHEA:47848]
  4-methyl-5-(2-phosphooxyethyl)-thiazole + 4-amino-2-methyl-5-(diphosphooxymethyl)pyrimidine + H(+) = thiamine phosphate + diphosphate [RHEA:22328]

Sub-pathway: thiamine diphosphate from thiamine phosphate
Step 1 of 1: thiamine-phosphate kinase (EC 2.7.4.16). Genes: thiL (SAMN02799615_02277, A0A1I2FEQ6)
  thiamine phosphate + ATP = thiamine diphosphate + ADP [RHEA:15913]

Not placed at a step:
Member: phosphomethylpyrimidine synthase (EC 4.1.99.17). Genes: thiC (SAMN02799615_03094, A0A1I2HT10)
  5-amino-1-(5-phospho-beta-D-ribosyl)imidazole + S-adenosyl-L-methionine = 4-amino-2-methyl-5-(phosphooxymethyl)pyrimidine + CO + 5'-deoxyadenosine + formate + L-methionine + 3 H(+) [RHEA:24840]
Member: thiazole synthase (EC 2.8.1.10). Genes: thiG (SAMN02799615_02991, A0A1I2HGQ6)
  [ThiS sulfur-carrier protein]-C-terminal-Gly-aminoethanethioate + 2-iminoacetate + 1-deoxy-D-xylulose 5-phosphate = [ThiS sulfur-carrier protein]-C-terminal Gly-Gly + 2-[(2R,5Z)-2-carboxy-4-methylthiazol-5(2H)-ylidene]ethyl phosphate + 2 H2O + H(+) [RHEA:26297]
Other members. Genes: SAMN02799615_01515 (A0A1I2CIX6)
